Entner-Doudoroff pathway in Paralysiella testudinis

Class: Carbohydrate metabolism. Proteins placed by automatic annotation (unreviewed entries).

Member: phosphogluconate dehydratase (EC 4.2.1.12). Genes: edd (JQU52_06155, A0A892ZJ40)
  6-phospho-D-gluconate = 2-dehydro-3-deoxy-6-phospho-D-gluconate + H2O [RHEA:17277]
